1-deoxy-D-xylulose 5-phosphate biosynthesis in Micromonospora kangleipakensis

Class: Metabolic intermediate biosynthesis. Proteins placed by automatic annotation (unreviewed entries).

Sub-pathway: 1-deoxy-D-xylulose 5-phosphate from D-glyceraldehyde 3-phosphate and pyruvate
Step 1 of 1: 1-deoxy-D-xylulose-5-phosphate synthase (EC 2.2.1.7). Genes: dxs (EV384_2621, A0A4Q8B9J8)
  D-glyceraldehyde 3-phosphate + pyruvate + H(+) = 1-deoxy-D-xylulose 5-phosphate + CO2 [RHEA:12605]
